AGORA2 Clostridium baratii ERR1022470: Transport, extracellular (part 1 of 2)
Organism: Clostridium baratii ERR1022470
141 reactions and 130 genes.

- 1,2-Diacyl-sn-glycerol (dioctadecanoyl, n-C18:0) [extracellular space] → 1,2-Diacyl-sn-glycerol (dioctadecanoyl, n-C18:0) [cytosol]. 1,2 diacylglycerol transport (extracellular to cytoplasm, n-C18:0), no gene assigned.
- meso-2,6-Diaminoheptanedioate [extracellular space] + H+ [extracellular space] ⇌ meso-2,6-Diaminoheptanedioate [cytosol] + H+ [cytosol]. meso-2,6-Diaminoheptanedioate transport via proton symport, reversible, no gene assigned.
- Acetaldehyde [extracellular space] ⇌ Acetaldehyde [cytosol]. Acetaldehyde Reversible Transport, no gene assigned.
- N-acetyl-D-glucosamine [extracellular space] + Phosphoenolpyruvate [cytosol] → N-acetyl-D-glucosamine 6-phosphate(2-) [cytosol] + Pyruvate [cytosol]. N-Acetyl-D-glucosamine transport via PEP:Pyr PTS (EC 2.7.1.69), encoded by ERR1022470.contigs.RAST.CDS.1343 and unknown gene and ERR1022470.contigs.RAST.CDS.1343 and ERR1022470.contigs.RAST.CDS.1688.
- Acetate [extracellular space] ⇌ Acetate [cytosol]. acetate transporter, no gene assigned.
- Adenosylcobalamin [extracellular space] + ATP [cytosol] + H2O [cytosol] → Adenosylcobalamin [cytosol] + ADP [cytosol] + H+ [cytosol] + phosphate [cytosol]. Adenosylcobalamin transport via ABC system, encoded by ERR1022470.contigs.RAST.CDS.2713 and ERR1022470.contigs.RAST.CDS.2711 and ERR1022470.contigs.RAST.CDS.2712.
- L-alanyl-L-aspartate [extracellular space] + ATP [cytosol] + H2O [cytosol] → ADP [cytosol] + L-alanyl-L-aspartate [cytosol] + H+ [cytosol] + phosphate [cytosol]. L-alanyl-L-aspartate transport via ABC system, encoded by (ERR1022470.contigs.RAST.CDS.2261 or ERR1022470.contigs.RAST.CDS.2859) or (ERR1022470.contigs.RAST.CDS.2259 or ERR1022470.contigs.RAST.CDS.2861) or (ERR1022470.contigs.RAST.CDS.2860 or ERR1022470.contigs.RAST.CDS.2260) or (ERR1022470.contigs.RAST.CDS.2257 or ERR1022470.contigs.RAST.CDS.2858 or ERR1022470.contigs.RAST.CDS.1573).
- L-alanyl-L-glutamine [extracellular space] + ATP [cytosol] + H2O [cytosol] → ADP [cytosol] + L-alanyl-L-glutamine [cytosol] + H+ [cytosol] + phosphate [cytosol]. L-alanyl-L-glutamine transport via ABC system, encoded by (ERR1022470.contigs.RAST.CDS.2261 or ERR1022470.contigs.RAST.CDS.2859) or (ERR1022470.contigs.RAST.CDS.2259 or ERR1022470.contigs.RAST.CDS.2861) or (ERR1022470.contigs.RAST.CDS.2860 or ERR1022470.contigs.RAST.CDS.2260) or (ERR1022470.contigs.RAST.CDS.1573 or ERR1022470.contigs.RAST.CDS.2858 or ERR1022470.contigs.RAST.CDS.2257).
- L-alanyl-L-glutamate [extracellular space] + ATP [cytosol] + H2O [cytosol] → ADP [cytosol] + L-alanyl-L-glutamate [cytosol] + H+ [cytosol] + phosphate [cytosol]. L-alanyl-L-glutamate transport via ABC system, encoded by (ERR1022470.contigs.RAST.CDS.2859 or ERR1022470.contigs.RAST.CDS.2261) or (ERR1022470.contigs.RAST.CDS.2861 or ERR1022470.contigs.RAST.CDS.2259) or (ERR1022470.contigs.RAST.CDS.2860 or ERR1022470.contigs.RAST.CDS.2260) or (ERR1022470.contigs.RAST.CDS.2257 or ERR1022470.contigs.RAST.CDS.2858 or ERR1022470.contigs.RAST.CDS.1573).
- L-alanylglycine [extracellular space] + ATP [cytosol] + H2O [cytosol] → ADP [cytosol] + L-alanylglycine [cytosol] + H+ [cytosol] + phosphate [cytosol]. L-alanylglycine transport via ABC system, encoded by (ERR1022470.contigs.RAST.CDS.2261 or ERR1022470.contigs.RAST.CDS.2859) or (ERR1022470.contigs.RAST.CDS.2861 or ERR1022470.contigs.RAST.CDS.2259) or (ERR1022470.contigs.RAST.CDS.2860 or ERR1022470.contigs.RAST.CDS.2260) or (ERR1022470.contigs.RAST.CDS.2858 or ERR1022470.contigs.RAST.CDS.1573 or ERR1022470.contigs.RAST.CDS.2257).
- L-alanyl-L-histidine [extracellular space] + ATP [cytosol] + H2O [cytosol] → ADP [cytosol] + L-alanyl-L-histidine [cytosol] + H+ [cytosol] + phosphate [cytosol]. L-alanyl-L-histidine transport via ABC system, encoded by (ERR1022470.contigs.RAST.CDS.2859 or ERR1022470.contigs.RAST.CDS.2261) or (ERR1022470.contigs.RAST.CDS.2259 or ERR1022470.contigs.RAST.CDS.2861) or (ERR1022470.contigs.RAST.CDS.2260 or ERR1022470.contigs.RAST.CDS.2860) or (ERR1022470.contigs.RAST.CDS.2257 or ERR1022470.contigs.RAST.CDS.2858 or ERR1022470.contigs.RAST.CDS.1573).
- L-alanyl-L-leucine [extracellular space] + ATP [cytosol] + H2O [cytosol] → ADP [cytosol] + L-alanyl-L-leucine [cytosol] + H+ [cytosol] + phosphate [cytosol]. L-alanyl-L-leucine transport via ABC system, encoded by (ERR1022470.contigs.RAST.CDS.2261 or ERR1022470.contigs.RAST.CDS.2859) or (ERR1022470.contigs.RAST.CDS.2861 or ERR1022470.contigs.RAST.CDS.2259) or (ERR1022470.contigs.RAST.CDS.2860 or ERR1022470.contigs.RAST.CDS.2260) or (ERR1022470.contigs.RAST.CDS.2257 or ERR1022470.contigs.RAST.CDS.2858 or ERR1022470.contigs.RAST.CDS.1573).
- L-alanyl-L-threonine [extracellular space] + ATP [cytosol] + H2O [cytosol] → ADP [cytosol] + L-alanyl-L-threonine [cytosol] + H+ [cytosol] + phosphate [cytosol]. L-alanyl-L-threonine transport via ABC system, encoded by (ERR1022470.contigs.RAST.CDS.2261 or ERR1022470.contigs.RAST.CDS.2859) or (ERR1022470.contigs.RAST.CDS.2861 or ERR1022470.contigs.RAST.CDS.2259) or (ERR1022470.contigs.RAST.CDS.2860 or ERR1022470.contigs.RAST.CDS.2260) or (ERR1022470.contigs.RAST.CDS.2257 or ERR1022470.contigs.RAST.CDS.2858 or ERR1022470.contigs.RAST.CDS.1573).
- L-alanine [extracellular space] + Sodium [extracellular space] ⇌ L-alanine [cytosol] + Sodium [cytosol]. Alanine-Sodium symporter, encoded by ERR1022470.contigs.RAST.CDS.2982.
- Arbutin [extracellular space] + Phosphoenolpyruvate [cytosol] → Arbutin 6-phosphate [cytosol] + Pyruvate [cytosol]. arbutin transport via PEP:Pyr PTS, encoded by ERR1022470.contigs.RAST.CDS.1688 and unknown gene and (ERR1022470.contigs.RAST.CDS.989 or ERR1022470.contigs.RAST.CDS.1762) and (ERR1022470.contigs.RAST.CDS.1762 or ERR1022470.contigs.RAST.CDS.989) and (ERR1022470.contigs.RAST.CDS.989 or ERR1022470.contigs.RAST.CDS.1762).
- L-arabinose [extracellular space] + ATP [cytosol] + H2O [cytosol] → ADP [cytosol] + L-arabinose [cytosol] + H+ [cytosol] + phosphate [cytosol]. L-arabinose transport via ABC system (EC 3.6.3.17), encoded by (unknown gene and ERR1022470.contigs.RAST.CDS.1242 and unknown gene) or (ERR1022470.contigs.RAST.CDS.2163 or ERR1022470.contigs.RAST.CDS.849 or ERR1022470.contigs.RAST.CDS.1244).
- L-aspartate [extracellular space] + H+ [extracellular space] ⇌ L-aspartate [cytosol] + H+ [cytosol]. L-aspartate reversible transport via proton symport, encoded by ERR1022470.contigs.RAST.CDS.2367.
- ATP [cytosol] + Biotin [extracellular space] + H2O [cytosol] → ADP [cytosol] + Biotin [cytosol] + H+ [cytosol] + phosphate [cytosol]. Biotin transport via ABC system, encoded by ERR1022470.contigs.RAST.CDS.1338.
- ATP [cytosol] + butanesulfonate [extracellular space] + H2O [cytosol] → ADP [cytosol] + butanesulfonate [cytosol] + H+ [cytosol] + phosphate [cytosol]. butanesulfonate transport via ABC system, encoded by unknown genes and ERR1022470.contigs.RAST.CDS.1833.
- Butyrate [extracellular space] + H+ [extracellular space] ⇌ Butyrate [cytosol] + H+ [cytosol]. Butyrate Transport via Proton Symport, Reversible, no gene assigned.
- 1,5-Diaminopentane [cytosol] + H+ [extracellular space] + L-lysine [extracellular space] ⇌ 1,5-Diaminopentane [extracellular space] + H+ [cytosol] + L-lysine [cytosol]. Lysine/Cadaverine antiporter, encoded by ERR1022470.contigs.RAST.CDS.2891.
- H+ [extracellular space] + L-lysine [extracellular space] ⇌ H+ [cytosol] + L-lysine [cytosol]. L-lysine reversible transport via proton symport, encoded by ERR1022470.contigs.RAST.CDS.898.
- calcium(2+) [extracellular space] + H+ [cytosol] → calcium(2+) [cytosol] + H+ [extracellular space]. Calcium transport via proton antiport, irreversible, encoded by ERR1022470.contigs.RAST.CDS.2013.
- ATP [cytosol] + Cob(I)alamin [extracellular space] + H2O [cytosol] → ADP [cytosol] + Cob(I)alamin [cytosol] + H+ [cytosol] + phosphate [cytosol]. Cob(1)alamin transport via ABC system (EC 3.6.3.33), encoded by ERR1022470.contigs.RAST.CDS.2713 and ERR1022470.contigs.RAST.CDS.2711 and unknown gene and ERR1022470.contigs.RAST.CDS.2712.
- ATP [cytosol] + Cob(II)alamin [extracellular space] + H2O [cytosol] → ADP [cytosol] + Cob(II)alamin [cytosol] + H+ [cytosol] + phosphate [cytosol]. Cob(II)alamin transport via ABC system, encoded by ERR1022470.contigs.RAST.CDS.2713 and ERR1022470.contigs.RAST.CDS.2711 and ERR1022470.contigs.RAST.CDS.2712.
- ATP [cytosol] + Cadmium [cytosol] + H2O [cytosol] → ADP [cytosol] + Cadmium [extracellular space] + H+ [cytosol] + phosphate [cytosol]. cadmium transport out via ABC system (EC 3.6.3.3, 3.6.3.46), encoded by ERR1022470.contigs.RAST.CDS.1622 or ERR1022470.contigs.RAST.CDS.2423.
- cellobiose [extracellular space] + Phosphoenolpyruvate [cytosol] → 6-Phospho-beta-D-glucosyl-(1,4)-D-glucose [cytosol] + Pyruvate [cytosol]. cellobiose transport via PEPPyr PTS, encoded by ((ERR1022470.contigs.RAST.CDS.1767 or ERR1022470.contigs.RAST.CDS.218) and (ERR1022470.contigs.RAST.CDS.2196 or ERR1022470.contigs.RAST.CDS.1908 or ERR1022470.contigs.RAST.CDS.1746 or ERR1022470.contigs.RAST.CDS.1768 or ERR1022470.contigs.RAST.CDS.1549 or ERR1022470.contigs.RAST.CDS.858)) or (ERR1022470.contigs.RAST.CDS.1769 or ERR1022470.contigs.RAST.CDS.2195 or ERR1022470.contigs.RAST.CDS.219).
- ATP [cytosol] + L-cysteinylglycine [extracellular space] + H2O [cytosol] → ADP [cytosol] + L-cysteinylglycine [cytosol] + H+ [cytosol] + phosphate [cytosol]. L-cysteinylglycine transport via ABC system, encoded by (ERR1022470.contigs.RAST.CDS.2261 or ERR1022470.contigs.RAST.CDS.2859) or (ERR1022470.contigs.RAST.CDS.2259 or ERR1022470.contigs.RAST.CDS.2861) or (ERR1022470.contigs.RAST.CDS.2260 or ERR1022470.contigs.RAST.CDS.2860) or (ERR1022470.contigs.RAST.CDS.2257 or ERR1022470.contigs.RAST.CDS.2858 or ERR1022470.contigs.RAST.CDS.1573).
- CO2 [extracellular space] ⇌ CO2 [cytosol]. CO2 Transporter via Diffusion, no gene assigned.
- Co2+ [cytosol] ⇌ Co2+ [extracellular space]. cobalt transport in/out via permease (no H+), encoded by ERR1022470.contigs.RAST.CDS.177.
- chromate [cytosol] + H+ [extracellular space] ⇌ chromate [extracellular space] + H+ [cytosol]. chromate transport out via proton antiport, encoded by ERR1022470.contigs.RAST.CDS.1687 or ERR1022470.contigs.RAST.CDS.1686.
- ATP [cytosol] + 2-deoxy-D-ribose [extracellular space] + H2O [cytosol] → ADP [cytosol] + 2-deoxy-D-ribose [cytosol] + H+ [cytosol] + phosphate [cytosol]. Deoxyribose transport via ABC system, encoded by ERR1022470.contigs.RAST.CDS.928 and ERR1022470.contigs.RAST.CDS.926 and ERR1022470.contigs.RAST.CDS.927 and ERR1022470.contigs.RAST.CDS.925.
- H+ [extracellular space] + D-lactate [extracellular space] ⇌ H+ [cytosol] + D-lactate [cytosol]. D-Lactate Transport via Proton Symport, no gene assigned.
- Ethanolamine [extracellular space] + H+ [extracellular space] → Ethanolamine [cytosol] + H+ [cytosol]. Ethanolamine transport in via proton symport, encoded by ERR1022470.contigs.RAST.CDS.210.
- ATP [cytosol] + ethanesulfonate [extracellular space] + H2O [cytosol] → ADP [cytosol] + ethanesulfonate [cytosol] + H+ [cytosol] + phosphate [cytosol]. ethanesulfonate transport via ABC system, encoded by unknown gene and ERR1022470.contigs.RAST.CDS.1833 and unknown gene.
- Ethanol [extracellular space] + H+ [extracellular space] ⇌ Ethanol [cytosol] + H+ [cytosol]. ethanol reversible transport via proton symport, no gene assigned.
- ATP [cytosol] + Fe2+ [extracellular space] + H2O [cytosol] → ADP [cytosol] + Fe2+ [cytosol] + H+ [cytosol] + phosphate [cytosol]. iron (II) transport via ABC system, encoded by ERR1022470.contigs.RAST.CDS.1852 or ERR1022470.contigs.RAST.CDS.410.
- ATP [cytosol] + Fe3+ [extracellular space] + H2O [cytosol] → ADP [cytosol] + Fe3+ [cytosol] + H+ [cytosol] + phosphate [cytosol]. iron (III) transport via ABC system (EC 3.6.3.30), no gene assigned.
- ATP [cytosol] + Ferrichrome [extracellular space] + H2O [cytosol] → ADP [cytosol] + Ferrichrome [cytosol] + H+ [cytosol] + phosphate [cytosol]. Ferrichrome transport via ABC module, encoded by unknown genes and ERR1022470.contigs.RAST.CDS.941.
- Folate [extracellular space] + H+ [extracellular space] ⇌ Folate [cytosol] + H+ [cytosol]. Folate Transport via Proton Symport, no gene assigned.
- Formate [extracellular space] + H+ [extracellular space] ⇌ Formate [cytosol] + H+ [cytosol]. formate transport in via proton symport, encoded by ERR1022470.contigs.RAST.CDS.2836.
- D-Fructose [extracellular space] + Phosphoenolpyruvate [cytosol] → D-Fructose 1-phosphate [cytosol] + Pyruvate [cytosol]. D-fructose transport via PEP:Pyr PTS, encoded by (ERR1022470.contigs.RAST.CDS.1473 or ERR1022470.contigs.RAST.CDS.2465) and ERR1022470.contigs.RAST.CDS.1688 and (ERR1022470.contigs.RAST.CDS.2465 or ERR1022470.contigs.RAST.CDS.1284) and (ERR1022470.contigs.RAST.CDS.2465 or ERR1022470.contigs.RAST.CDS.1473) and unknown gene.
- Fumarate [extracellular space] + H+ [extracellular space] → Fumarate [cytosol] + H+ [cytosol]. fumarate irreversible transport via symport, no gene assigned.
- galactitol [extracellular space] + Phosphoenolpyruvate [cytosol] → Galactitol 1-phosphate [cytosol] + Pyruvate [cytosol]. Galactitol transport via PEP:Pyr PTS, encoded by unknown genes and ERR1022470.contigs.RAST.CDS.1688 and unknown genes.
- ATP [cytosol] + D-Galactose [extracellular space] + H2O [cytosol] → ADP [cytosol] + D-Galactose [cytosol] + H+ [cytosol] + phosphate [cytosol]. D-galactose transport via ABC system (EC 3.6.3.17), encoded by (ERR1022470.contigs.RAST.CDS.2298 or ERR1022470.contigs.RAST.CDS.2306) and ERR1022470.contigs.RAST.CDS.2300 and ERR1022470.contigs.RAST.CDS.2299.
- D-Glucosamine [extracellular space] + Phosphoenolpyruvate [cytosol] → D-Glucosamine 6-phosphate [cytosol] + Pyruvate [cytosol]. D-glucosamine transport via PEP:Pyr PTS, encoded by unknown gene and ERR1022470.contigs.RAST.CDS.1688.
- ATP [cytosol] + D-glucose [extracellular space] + H2O [cytosol] → ADP [cytosol] + D-glucose [cytosol] + H+ [cytosol] + phosphate [cytosol]. D-glucose transport via ABC system (EC 3.6.3.17), encoded by unknown genes and ERR1022470.contigs.RAST.CDS.1242) or (ERR1022470.contigs.RAST.CDS.2163 or ERR1022470.contigs.RAST.CDS.849 or ERR1022470.contigs.RAST.CDS.1244).
- D-glucose [extracellular space] + Phosphoenolpyruvate [cytosol] → D-Glucose 6-phosphate [cytosol] + Pyruvate [cytosol]. D-glucose transport via PEP:Pyr PTS, encoded by ((ERR1022470.contigs.RAST.CDS.1897 or ERR1022470.contigs.RAST.CDS.112) and (ERR1022470.contigs.RAST.CDS.112 or ERR1022470.contigs.RAST.CDS.1897) and (ERR1022470.contigs.RAST.CDS.1342 or ERR1022470.contigs.RAST.CDS.112 or ERR1022470.contigs.RAST.CDS.1897)) or ((ERR1022470.contigs.RAST.CDS.112 or ERR1022470.contigs.RAST.CDS.1897) and unknown gene and (ERR1022470.contigs.RAST.CDS.112 or ERR1022470.contigs.RAST.CDS.1897) and ERR1022470.contigs.RAST.CDS.1688 and (ERR1022470.contigs.RAST.CDS.1897 or ERR1022470.contigs.RAST.CDS.112 or ERR1022470.contigs.RAST.CDS.1342)) or (ERR1022470.contigs.RAST.CDS.89 and ERR1022470.contigs.RAST.CDS.89).
- 4-Aminobutanoate [cytosol] + L-glutamate [extracellular space] ⇌ 4-Aminobutanoate [extracellular space] + L-glutamate [cytosol]. 4-aminobutyrate/glutamate antiport, encoded by ERR1022470.contigs.RAST.CDS.1327 or ERR1022470.contigs.RAST.CDS.1329.
- L-glutamate [extracellular space] + H+ [extracellular space] ⇌ L-glutamate [cytosol] + H+ [cytosol]. L-glutamate transport via proton symport, reversible, encoded by (ERR1022470.contigs.RAST.CDS.2276 or ERR1022470.contigs.RAST.CDS.696) or ERR1022470.contigs.RAST.CDS.2367.
- ATP [cytosol] + Glycyl-L-asparagine [extracellular space] + H2O [cytosol] → ADP [cytosol] + Glycyl-L-asparagine [cytosol] + H+ [cytosol] + phosphate [cytosol]. Glycyl-L-asparagine transport via ABC system, encoded by (ERR1022470.contigs.RAST.CDS.2261 or ERR1022470.contigs.RAST.CDS.2859) or (ERR1022470.contigs.RAST.CDS.2259 or ERR1022470.contigs.RAST.CDS.2861) or (ERR1022470.contigs.RAST.CDS.2860 or ERR1022470.contigs.RAST.CDS.2260) or (ERR1022470.contigs.RAST.CDS.1573 or ERR1022470.contigs.RAST.CDS.2858 or ERR1022470.contigs.RAST.CDS.2257).
- ATP [cytosol] + Glycyl-L-aspartate [extracellular space] + H2O [cytosol] → ADP [cytosol] + Glycyl-L-aspartate [cytosol] + H+ [cytosol] + phosphate [cytosol]. Glycyl-L-aspartate transport via ABC system, encoded by (ERR1022470.contigs.RAST.CDS.2859 or ERR1022470.contigs.RAST.CDS.2261) or (ERR1022470.contigs.RAST.CDS.2259 or ERR1022470.contigs.RAST.CDS.2861) or (ERR1022470.contigs.RAST.CDS.2860 or ERR1022470.contigs.RAST.CDS.2260) or (ERR1022470.contigs.RAST.CDS.2858 or ERR1022470.contigs.RAST.CDS.1573 or ERR1022470.contigs.RAST.CDS.2257).
- ATP [cytosol] + glycine betaine [extracellular space] + H2O [cytosol] → ADP [cytosol] + glycine betaine [cytosol] + H+ [cytosol] + phosphate [cytosol]. Glycine betaine transport via ABC system, encoded by ERR1022470.contigs.RAST.CDS.735 or ERR1022470.contigs.RAST.CDS.736.
- ATP [cytosol] + Glycerol 3-phosphate [extracellular space] + H2O [cytosol] → ADP [cytosol] + Glycerol 3-phosphate [cytosol] + H+ [cytosol] + phosphate [cytosol]. sn-Glycerol 3-phosphate transport via ABC system (EC 3.6.3.20), encoded by ERR1022470.contigs.RAST.CDS.339 or ERR1022470.contigs.RAST.CDS.335.
- Glycerol 3-phosphate [extracellular space] + H+ [extracellular space] ⇌ Glycerol 3-phosphate [cytosol] + H+ [cytosol]. glycerol-3-phosphate transport in via proton symport, encoded by ERR1022470.contigs.RAST.CDS.1189.
- ATP [cytosol] + Gly-Cys [extracellular space] + H2O [cytosol] → ADP [cytosol] + Gly-Cys [cytosol] + H+ [cytosol] + phosphate [cytosol]. Gly-Cys ABC transporter, encoded by (ERR1022470.contigs.RAST.CDS.2859 or ERR1022470.contigs.RAST.CDS.2261) or (ERR1022470.contigs.RAST.CDS.2259 or ERR1022470.contigs.RAST.CDS.2861) or (ERR1022470.contigs.RAST.CDS.2860 or ERR1022470.contigs.RAST.CDS.2260) or (ERR1022470.contigs.RAST.CDS.2858 or ERR1022470.contigs.RAST.CDS.1573 or ERR1022470.contigs.RAST.CDS.2257).
- Glycerol [cytosol] ⇌ Glycerol [extracellular space]. Glycerol Transport via Channel, encoded by ERR1022470.contigs.RAST.CDS.532 or ERR1022470.contigs.RAST.CDS.789.
- ATP [cytosol] + Glycyl-L-glutamine [extracellular space] + H2O [cytosol] → ADP [cytosol] + Glycyl-L-glutamine [cytosol] + H+ [cytosol] + phosphate [cytosol]. Glycyl-L-glutamine transport via ABC system, encoded by (ERR1022470.contigs.RAST.CDS.2859 or ERR1022470.contigs.RAST.CDS.2261) or (ERR1022470.contigs.RAST.CDS.2861 or ERR1022470.contigs.RAST.CDS.2259) or (ERR1022470.contigs.RAST.CDS.2260 or ERR1022470.contigs.RAST.CDS.2860) or (ERR1022470.contigs.RAST.CDS.2257 or ERR1022470.contigs.RAST.CDS.2858 or ERR1022470.contigs.RAST.CDS.1573).
- ATP [cytosol] + Glycyl-L-glutamate [extracellular space] + H2O [cytosol] → ADP [cytosol] + Glycyl-L-glutamate [cytosol] + H+ [cytosol] + phosphate [cytosol]. Glycyl-L-glutamate transport via ABC system, encoded by (ERR1022470.contigs.RAST.CDS.2261 or ERR1022470.contigs.RAST.CDS.2859) or (ERR1022470.contigs.RAST.CDS.2861 or ERR1022470.contigs.RAST.CDS.2259) or (ERR1022470.contigs.RAST.CDS.2260 or ERR1022470.contigs.RAST.CDS.2860) or (ERR1022470.contigs.RAST.CDS.2257 or ERR1022470.contigs.RAST.CDS.2858 or ERR1022470.contigs.RAST.CDS.1573).
- Glycylleucine [extracellular space] + H+ [extracellular space] → Glycylleucine [cytosol] + H+ [cytosol]. Transport of Glycylleucine by the Apical Pept1 Amino Acid Transporters, encoded by (ERR1022470.contigs.RAST.CDS.2261 or ERR1022470.contigs.RAST.CDS.2859) or (ERR1022470.contigs.RAST.CDS.2259 or ERR1022470.contigs.RAST.CDS.2861) or (ERR1022470.contigs.RAST.CDS.2260 or ERR1022470.contigs.RAST.CDS.2860) or (ERR1022470.contigs.RAST.CDS.2257 or ERR1022470.contigs.RAST.CDS.2858 or ERR1022470.contigs.RAST.CDS.1573).
- ATP [cytosol] + Glycyl-L-methionine [extracellular space] + H2O [cytosol] → ADP [cytosol] + Glycyl-L-methionine [cytosol] + H+ [cytosol] + phosphate [cytosol]. Glycyl-L-methionine transport via ABC system, encoded by (ERR1022470.contigs.RAST.CDS.2859 or ERR1022470.contigs.RAST.CDS.2261) or (ERR1022470.contigs.RAST.CDS.2861 or ERR1022470.contigs.RAST.CDS.2259) or (ERR1022470.contigs.RAST.CDS.2260 or ERR1022470.contigs.RAST.CDS.2860) or (ERR1022470.contigs.RAST.CDS.2858 or ERR1022470.contigs.RAST.CDS.1573 or ERR1022470.contigs.RAST.CDS.2257).
- ATP [cytosol] + Glycylphenylalanine [extracellular space] + H2O [cytosol] → ADP [cytosol] + Glycylphenylalanine [cytosol] + H+ [cytosol] + phosphate [cytosol]. Glycyl-L-phenylalanine transport via ABC system, encoded by (ERR1022470.contigs.RAST.CDS.2859 or ERR1022470.contigs.RAST.CDS.2261) or (ERR1022470.contigs.RAST.CDS.2861 or ERR1022470.contigs.RAST.CDS.2259) or (ERR1022470.contigs.RAST.CDS.2260 or ERR1022470.contigs.RAST.CDS.2860) or (ERR1022470.contigs.RAST.CDS.2257 or ERR1022470.contigs.RAST.CDS.2858 or ERR1022470.contigs.RAST.CDS.1573).